RNA processing > pre-mRNA splicing > U12-type-intron-specific minor spliceosome > U11/U12 small nuclear ribonucleoprotein particle (snRNP)
Carica papaya, MapMan bin assignment (PLAZA 5.0)

Identifier: 16.2.4.2
Parent bin: RNA processing > pre-mRNA splicing > U12-type-intron-specific minor spliceosome
Child terms with annotated genes: RNA processing > pre-mRNA splicing > U12-type-intron-specific minor spliceosome > U11/U12 small nuclear ribonucleoprotein particle (snRNP) > protein factor (U11/U12-20K) (1); RNA processing > pre-mRNA splicing > U12-type-intron-specific minor spliceosome > U11/U12 small nuclear ribonucleoprotein particle (snRNP) > protein factor (U11/U12-25K) (1); RNA processing > pre-mRNA splicing > U12-type-intron-specific minor spliceosome > U11/U12 small nuclear ribonucleoprotein particle (snRNP) > RNA chaperone (U11/U12-31K) (1); RNA processing > pre-mRNA splicing > U12-type-intron-specific minor spliceosome > U11/U12 small nuclear ribonucleoprotein particle (snRNP) > protein factor (U11/U12-65K) (2)

RNA processing > pre-mRNA splicing > U12-type-intron-specific minor spliceosome > U11/U12 small nuclear ribonucleoprotein particle (snRNP) > protein factor (U11/U12-20K) (1):
- Cpa.g.sc48.207

RNA processing > pre-mRNA splicing > U12-type-intron-specific minor spliceosome > U11/U12 small nuclear ribonucleoprotein particle (snRNP) > protein factor (U11/U12-25K) (1):
Cpa.g.sc128.68

RNA processing > pre-mRNA splicing > U12-type-intron-specific minor spliceosome > U11/U12 small nuclear ribonucleoprotein particle (snRNP) > RNA chaperone (U11/U12-31K) (1):
- Cpa.g.sc53.138

RNA processing > pre-mRNA splicing > U12-type-intron-specific minor spliceosome > U11/U12 small nuclear ribonucleoprotein particle (snRNP) > protein factor (U11/U12-65K) (2):
Cpa.g.sc3384.1, Cpa.g.sc594.2
